Fatty acid beta-oxidation in Brevibacterium jeotgali

Class: Lipid metabolism. Proteins placed by automatic annotation (unreviewed entries).

Member: 3-hydroxyacyl-CoA dehydrogenase (EC 1.1.1.35). Genes: BJEO58_02653 (A0A2H1L8D2)
  a (3S)-3-hydroxyacyl-CoA + NAD(+) = a 3-oxoacyl-CoA + NADH + H(+) [RHEA:22432]
